# Bacterial chemotaxis - Kutzneria buriramensis
KEGG pathway kbr02030
Organism: Kutzneria buriramensis (Prokaryotes > Bacteria > Actinomycetota > Kutzneria)
Genes are placed on KEGG's reference pathway by orthology. The organism may not use every step.
Only part of this genome's gene assignments is listed here.
Class: Cellular Processes > Cell motility

Chemotaxis is the process by which cells sense chemical gradients in their environment and then move towards more favorable conditions. In chemotaxis, events at the receptors control autophosphorylation of the CheA histidine kinase, and the phosphohistidine is the substrate for the response regulator CheY, which catalyzes the transfer of the phosphoryl group to a conserved aspartate. The resulting CheY-P can interact with the switch mechanism in the motor. This interaction causes a change in behavior, such as in direction or speed of rotation of flagella.

## Interactions and regulation (reference wiring, genes placed by orthology)
  Key: -> activation, -| inhibition, => induced expression, =| repressed expression, --- binding, -+- dissociation, ..> indirect effect, -/- lost interaction, ... state change.
  D-Ribose -> Q4V65_23555 [rbsB]

## Genes
  Q4V65_23555: sugar ABC transporter substrate-binding protein [K10439]
